Organism: Setaria italica
Source: MapMan bin assignment (PLAZA 5.0)

Genes assigned to this bin (1):
- Seita.1G165000

MapMan bin: DNA damage response > homologous recombination repair (HR) > DNA resection MRE11-RAD50-NBS1 (MRN) complex > component RAD50
Identifier: 14.3.3.2
Parent bin: DNA damage response > homologous recombination repair (HR) > DNA resection MRE11-RAD50-NBS1 (MRN) complex
